# TMEM71
Organism: Homo sapiens
Evidence: text mining, prediction, high-throughput screens or automatic expansion of pathway diagrams; not curated as such by hand
Identifier: Q6P5X7
Protein name: Transmembrane protein 71

Text-mined or predicted regulation:
Transcription factors without a cited paper, each regulates transcription of TMEM71: CTCF, ESR1, ETS1, FOS, FOXA1, GATA2, GATA3, MITF, PRDM14 [PAZAR, DoRothEA confidence D]; SPIB, TCF4 [ReMap, DoRothEA confidence D]